Galactose metabolism in Rhizobium grahamii

Class: Carbohydrate metabolism. Proteins placed by automatic annotation (unreviewed entries).

Member: UDP-glucose 4-epimerase (EC 5.1.3.2). Genes: galE (FZ934_00245, A0A5Q0C0N9), galE (FZ934_16175, A0A5Q0CCZ7)
  UDP-alpha-D-glucose = UDP-alpha-D-galactose [RHEA:22168]
